Pentose phosphate pathway in Brettanomyces bruxellensis
Subsystem of ecModel_batch_curated (Yeast-Species-GEMs, ec_Dekkera_bruxellensis_GEM), a genome-scale metabolic model of Brettanomyces bruxellensis. It holds 35 reactions and 20 genes.

1. deoxyribokinase, EC 2.7.1.15
   2-deoxy-D-ribose + ATP → 2-deoxy-D-ribose 5-phosphate + ADP + H+  (cytoplasm)
   Genes: A0A3F2Y7G3_DEKBR

2. ribokinase, EC 2.7.1.15
   ATP + D-ribose → ADP + H+ + ribose-5-phosphate  (cytoplasm)
   Genes: A0A3F2Y7G3_DEKBR

3. phosphoribosylpyrophosphate synthetase, EC 2.7.6.1
   ATP + ribose-5-phosphate → AMP + H+ + PRPP  (cytoplasm)
   Genes: (A0A3F2Y452_DEKBR and A0A3F2XZ36_DEKBR) or (A0A3F2Y452_DEKBR and Dekkera_bruxellensis@Seq_574) or (A0A3F2Y452_DEKBR and A0A3F2Y4D9_DEKBR) or (A0A3F2Y4D9_DEKBR and A0A3F2Y9S6_DEKBR)

4. phosphopentomutase (reversible), EC 5.4.2.2, 5.4.2.7
   ribose-5-phosphate → alpha-D-ribose 1-phosphate(2-)  (cytoplasm)
   Genes: A0A3F2Y1L3_DEKBR or A0A3F2Y7F2_DEKBR

5. phosphopentomutase, EC 5.4.2.2, 5.4.2.7
   alpha-D-ribose 1-phosphate(2-) → ribose-5-phosphate  (cytoplasm)
   Genes: A0A3F2Y1L3_DEKBR or A0A3F2Y7F2_DEKBR

6. ribose-5-phosphate isomerase (reversible), EC 5.3.1.6
   ribose-5-phosphate → D-ribulose 5-phosphate  (cytoplasm)
   Genes: A0A3F2Y2A7_DEKBR

7. ribose-5-phosphate isomerase, EC 5.3.1.6
   D-ribulose 5-phosphate → ribose-5-phosphate  (cytoplasm)
   Genes: A0A3F2Y2A7_DEKBR

8. transketolase 1 (No1)
   D-xylulose 5-phosphate + ribose-5-phosphate + 2.2806e-06 prot_A0A3F2Y710 → glyceraldehyde 3-phosphate + sedoheptulose 7-phosphate  (cytoplasm)
   Genes: A0A3F2Y710_DEKBR

9. transaldolase (No1)
   glyceraldehyde 3-phosphate + sedoheptulose 7-phosphate + 2.1368e-05 prot_A0A3F2XWF2 → D-erythrose 4-phosphate + D-fructose 6-phosphate  (cytoplasm)
   Genes: A0A3F2XWF2_DEKBR

10. transketolase 2 (No1)
   D-erythrose 4-phosphate + D-xylulose 5-phosphate + 2.2806e-06 prot_A0A3F2Y710 → D-fructose 6-phosphate + glyceraldehyde 3-phosphate  (cytoplasm)
   Genes: A0A3F2Y710_DEKBR

11. phosphofructokinase (arm)
   ATP + D-fructose 6-phosphate → pmet_r_0886  (cytoplasm)
   Genes: A0A3F2Y005_DEKBR or A0A3F2XXQ1_DEKBR

12. phosphofructokinase (No1)
   pmet_r_0886 + 7.7809e-07 prot_A0A3F2Y005 → ADP + D-fructose 1,6-bisphosphate + H+  (cytoplasm)
   Genes: A0A3F2Y005_DEKBR

13. fructose-bisphosphatase, EC 3.1.3.11
   D-fructose 1,6-bisphosphate + H2O → D-fructose 6-phosphate + phosphate  (cytoplasm)
   Genes: A0A3F2Y290_DEKBR

14. glucose-6-phosphate isomerase (reversible) (No1)
   D-fructose 6-phosphate + 4.2735e-07 prot_A0A3F2Y746 → D-glucose 6-phosphate  (cytoplasm)
   Genes: A0A3F2Y746_DEKBR

15. phosphoglucomutase, EC 5.4.2.2
   D-glucose 6-phosphate → D-glucose 1-phosphate  (cytoplasm)
   Genes: A0A3F2Y1L3_DEKBR

16. phosphoglucomutase (reversible), EC 5.4.2.2
   D-glucose 1-phosphate → D-glucose 6-phosphate  (cytoplasm)
   Genes: A0A3F2Y1L3_DEKBR

17. glucose 6-phosphate dehydrogenase (No1)
   D-glucose 6-phosphate + NADP(+) + 7.9365e-08 prot_A0A3F2Y2X8 → 6-O-phosphono-D-glucono-1,5-lactone + H+ + NADPH  (cytoplasm)
   Genes: A0A3F2Y2X8_DEKBR

18. 6-phosphogluconolactonase, EC 3.1.1.31
   6-O-phosphono-D-glucono-1,5-lactone + H2O → 6-phospho-D-gluconate + H+  (cytoplasm)
   Genes: A0A3F2Y3U6_DEKBR

19. phosphogluconate dehydrogenase (No1)
   6-phospho-D-gluconate + NADP(+) + 3.8052e-06 prot_A0A3F2Y549 → CO2 + D-ribulose 5-phosphate + NADPH  (cytoplasm)
   Genes: A0A3F2Y549_DEKBR

20. ribulose 5-phosphate 3-epimerase (No1)
   D-ribulose 5-phosphate + 3.9124e-08 prot_A0A3F2XYT3 → D-xylulose 5-phosphate  (cytoplasm)
   Genes: A0A3F2XYT3_DEKBR

21. ribulose 5-phosphate 3-epimerase (reversible) (No1)
   D-xylulose 5-phosphate + 2.1368e-07 prot_A0A3F2XYT3 → D-ribulose 5-phosphate  (cytoplasm)
   Genes: A0A3F2XYT3_DEKBR

22. glucose-6-phosphate isomerase (No1)
   D-glucose 6-phosphate + 1.0046e-07 prot_A0A3F2Y746 → D-fructose 6-phosphate  (cytoplasm)
   Genes: A0A3F2Y746_DEKBR

23. transaldolase (reversible) (No1)
   D-erythrose 4-phosphate + D-fructose 6-phosphate + 1.213e-05 prot_A0A3F2XWF2 → glyceraldehyde 3-phosphate + sedoheptulose 7-phosphate  (cytoplasm)
   Genes: A0A3F2XWF2_DEKBR

24. fructose-bisphosphate aldolase (reversible) (No1)
   dihydroxyacetone phosphate + glyceraldehyde 3-phosphate + 0.13889 prot_A0A3F2Y9V2 → D-fructose 1,6-bisphosphate  (cytoplasm)
   Genes: A0A3F2Y9V2_DEKBR

25. fructose-bisphosphate aldolase (No1)
   D-fructose 1,6-bisphosphate + 4.3066e-06 prot_A0A3F2Y9V2 → dihydroxyacetone phosphate + glyceraldehyde 3-phosphate  (cytoplasm)
   Genes: A0A3F2Y9V2_DEKBR

26. D-fructose 1-phosphate D-glyceraldehyde-3-phosphate-lyase (reversible) (No1)
   D-glyceraldehyde + dihydroxyacetone phosphate + 0.13889 prot_A0A3F2Y9V2 → D-fructose 1-phosphate  (cytoplasm)
   Genes: A0A3F2Y9V2_DEKBR

27. D-fructose 1-phosphate D-glyceraldehyde-3-phosphate-lyase (No1)
   D-fructose 1-phosphate + 4.5687e-05 prot_A0A3F2Y9V2 → D-glyceraldehyde + dihydroxyacetone phosphate  (cytoplasm)
   Genes: A0A3F2Y9V2_DEKBR

28. sedoheptulose 1,7-bisphosphate D-glyceraldehyde-3-phosphate-lyase (reversible) (No1)
   D-erythrose 4-phosphate + dihydroxyacetone phosphate + 0.13889 prot_A0A3F2Y9V2 → sedoheptulose 1,7-bisphosphate  (cytoplasm)
   Genes: A0A3F2Y9V2_DEKBR

29. sedoheptulose 1,7-bisphosphate D-glyceraldehyde-3-phosphate-lyase (No1)
   sedoheptulose 1,7-bisphosphate + 0.092593 prot_A0A3F2Y9V2 → D-erythrose 4-phosphate + dihydroxyacetone phosphate  (cytoplasm)
   Genes: A0A3F2Y9V2_DEKBR

30. transketolase 1 (reversible) (No1)
   glyceraldehyde 3-phosphate + sedoheptulose 7-phosphate + 2.2806e-06 prot_A0A3F2Y710 → D-xylulose 5-phosphate + ribose-5-phosphate  (cytoplasm)
   Genes: A0A3F2Y710_DEKBR

31. transketolase 2 (reversible) (No1)
   D-fructose 6-phosphate + glyceraldehyde 3-phosphate + 2.2806e-06 prot_A0A3F2Y710 → D-erythrose 4-phosphate + D-xylulose 5-phosphate  (cytoplasm)
   Genes: A0A3F2Y710_DEKBR

32. phosphofructokinase (s7p) (arm)
   ATP + sedoheptulose 7-phosphate → pmet_r_0887  (cytoplasm)
   Genes: A0A3F2Y005_DEKBR or A0A3F2XXQ1_DEKBR

33. phosphofructokinase (s7p) (No1)
   7.7809e-07 prot_A0A3F2Y005 + pmet_r_0887 → ADP + H+ + sedoheptulose 1,7-bisphosphate  (cytoplasm)
   Genes: A0A3F2Y005_DEKBR

34. phosphofructokinase (s7p) (No2)
   7.7809e-07 prot_A0A3F2XXQ1 + pmet_r_0887 → ADP + H+ + sedoheptulose 1,7-bisphosphate  (cytoplasm)
   Genes: A0A3F2XXQ1_DEKBR

35. phosphofructokinase (No2)
   pmet_r_0886 + 7.7809e-07 prot_A0A3F2XXQ1 → ADP + D-fructose 1,6-bisphosphate + H+  (cytoplasm)
   Genes: A0A3F2XXQ1_DEKBR